# Selenocompound metabolism - Lapidilactobacillus dextrinicus
KEGG pathway ldx00450
Organism: Lapidilactobacillus dextrinicus (Prokaryotes > Bacteria > Bacilli > Lapidilactobacillus)
Genes are placed on KEGG's reference pathway by orthology. The organism may not use every step.
Only part of this genome's gene assignments is listed here.
Class: Metabolism > Metabolism of other amino acids

Reactions
  L-Selenocysteine => L-Alanine + Hydrogen selenide. L-Selenocysteine + Reduced acceptor <=> Hydrogen selenide + L-Alanine + Acceptor (R03599, EC 4.4.1.16). Catalysed by cysteine desulfurase / selenocysteine lyase: LH506_02305.
  L-Selenocystathionine => Selenohomocysteine. L-Selenocystathionine + H2O <=> Selenohomocysteine + Ammonia + Pyruvate (R04941, EC 4.4.1.13). Catalysed by cysteine-S-conjugate beta-lyase: LH506_03465.
  L-Selenomethionine => Selenomethionyl-tRNA(Met). ATP + L-Selenomethionine + tRNA(Met) <=> AMP + Diphosphate + Selenomethionyl-tRNA(Met) (R04773, EC 6.1.1.10). Catalysed by methionyl-tRNA synthetase: metG (LH506_02640).
  Selenite => Hydrogen selenide. Hydrogen selenide + 3 NADP+ + 3 H2O <=> Selenite + 3 NADPH + 5 H+ (R03596, EC 1.8.1.9). Catalysed by thioredoxin reductase (NADPH): trxB (LH506_01175).
  Methylselenic acid => Methaneselenol. 2 NADPH + 2 H+ + Methylselenic acid <=> 2 NADP+ + 2 H2O + Methaneselenol (R09372, EC 1.8.1.9). Catalysed by thioredoxin reductase (NADPH): trxB.
